KBase model GCF_001078055.1: Amino sugar and nucleotide sugar metabolism
Organism: Rufibacter radiotolerans
13 reactions and 18 genes.
The model file names no subsystems; reactions are grouped by the subsystem or pathway that their identifiers have in BiGG, VMH, KEGG or MetaCyc, so a group may be only a fragment of its pathway.

reaction | equation | compartment | EC | gene rule | PMID
rxn00292_c0: UDP-N-acetyl-D-glucosamine 2-epimerase | H2O + UDP-N-acetylglucosamine -> UDP + N-Acetyl-D-mannosamine | cytosol | 3.2.1.183, 5.1.3.14 | TH63_RS01615 | -
rxn01316_c0: phosphoenolpyruvate:N-acetyl-D-mannosamine C-(1-carboxyvinyl)transferase (phosphate-hydrolysing, 2-carboxy-2-oxoethyl-forming) | H2O + Phosphoenolpyruvate + N-Acetyl-D-mannosamine -> Phosphate + Neu5Ac | cytosol | 2.5.1.56, 4.1.3.19 | TH63_RS02745 | -
rxn00827_c0: CTP:N-acetylneuraminate cytidylyltransferase | CTP + Neu5Ac -> PPi + H+ + CMP-N-acetylneuraminate | cytosol | 2.7.7.43 | TH63_RS02750 | -
rxn00897_c0: N-acetyl-D-glucosamine 2-epimerase | N-Acetyl-D-glucosamine <-> N-Acetyl-D-mannosamine | cytosol | 2.7.1.59, 5.1.3.8 | TH63_RS14895 and TH63_RS14500 | -
rxn00295_c0: UDP-N-acetyl-D-glucosamine 4-epimerase | UDP-N-acetylglucosamine <-> UDP-N-acetyl-D-galactosamine | cytosol | 5.1.3.2, 5.1.3.7 | TH63_RS16870 and TH63_RS16860 and TH63_RS02820 | -
rxn01484_c0: N-Acetyl-D-glucosamine-6-phosphate amidohydrolase | H2O + N-Acetyl-D-glucosamine 6-phosphate <-> Acetate + D-Glucosamine phosphate | cytosol | 3.5.1.25 | TH63_RS18705 | -
rxn00552_c0: D-glucosamine-6-phosphate aminohydrolase (ketol isomerizing) | H2O + D-Glucosamine phosphate -> NH3 + D-fructose-6-phosphate | cytosol | 3.5.99.6 | TH63_RS05590 | -
rxn01485_c0: D-Glucosamine 1-phosphate 1,6-phosphomutase | D-Glucosamine1-phosphate <-> D-Glucosamine phosphate | cytosol | 5.4.2.10 | TH63_RS16345 | -
rxn00297_c0: UDP-N-acetyl-D-glucosamine 2-epimerase | UDP-N-acetylglucosamine <-> UDP-N-acetyl-D-mannosamine | cytosol | 5.1.3.14 | TH63_RS01615 | -
rxn02285_c0: UDP-N-acetylmuramate:NADP+ oxidoreductase | NADP + UDP-MurNAc <-> NADPH + H+ + UDP-N-acetylglucosamine enolpyruvate | cytosol | 1.1.1.158, 1.3.1.98 | TH63_RS09055 | -
rxn00461_c0: Phosphoenolpyruvate:UDP-N-acetyl-D-glucosamine 1-carboxyvinyl-transferase | UDP-N-acetylglucosamine + Phosphoenolpyruvate <-> Phosphate + UDP-N-acetylglucosamine enolpyruvate | cytosol | 2.5.1.7 | TH63_RS05465 | -
rxn00016_c0: chitobiose N-acetylglucosaminohydrolase | H2O + Chitobiose -> 2 N-Acetyl-D-glucosamine | cytosol | 3.2.1.52 | TH63_RS03010 and TH63_RS14275 and TH63_RS16820 and TH63_RS16210 and TH63_RS12290 | -
rxn01505_c0: N-Acetyl-D-glucosamine 1-phosphate 1,6-phosphomutase | N-Acetyl-D-glucosamine 6-phosphate -> N-Acetyl-D-glucosamine1-phosphate | cytosol | 5.4.2.3 | - | -

Genes: TH63_RS02750, TH63_RS01615, TH63_RS16870, TH63_RS16860, TH63_RS02820, TH63_RS18705, TH63_RS02745, TH63_RS05590, TH63_RS09055, TH63_RS05465, TH63_RS03010, TH63_RS14275, TH63_RS16820, TH63_RS16210, TH63_RS12290, TH63_RS14895, TH63_RS14500, TH63_RS16345